Pathway: Inositol phosphate metabolism - Rhodopseudomonas boonkerdii
KEGG pathway rbk00562
Organism: Rhodopseudomonas boonkerdii (Prokaryotes > Bacteria > Alphaproteobacteria > Rhodopseudomonas)
The steps and any description are KEGG's general ones. This genome's genes are matched to them by orthology.
Class: Metabolism > Carbohydrate metabolism

## Reactions
1D-myo-Inositol 3-phosphate => myo-Inositol. 1D-myo-Inositol 3-phosphate + H2O <=> myo-Inositol + Orthophosphate (R01187, EC 3.1.3.25). Catalysed by myo-inositol-1(or 4)-monophosphatase: E0H22_06520, E0H22_21010.
Inositol 1-phosphate => myo-Inositol. Inositol 1-phosphate + H2O <=> myo-Inositol + Orthophosphate (R01185, EC 3.1.3.25). Catalysed by myo-inositol-1(or 4)-monophosphatase: E0H22_06520, E0H22_21010.
3-Oxopropanoate => Acetyl-CoA. 3-Oxopropanoate + CoA + NAD+ <=> Acetyl-CoA + CO2 + NADH + H+ (R00705, EC 1.2.1.18, 1.2.1.27). Catalysed by malonate-semialdehyde dehydrogenase (acetylating) / methylmalonate-semialdehyde dehydrogenase: E0H22_15995.
3-Oxopropanoate => Acetyl-CoA. 3-Oxopropanoate + CoA + NADP+ <=> Acetyl-CoA + CO2 + NADPH + H+ (R00706, EC 1.2.1.18). Catalysed by malonate-semialdehyde dehydrogenase (acetylating) / methylmalonate-semialdehyde dehydrogenase: E0H22_15995.
Glycerone phosphate => D-Glyceraldehyde 3-phosphate. D-Glyceraldehyde 3-phosphate <=> Glycerone phosphate (R01015, EC 5.3.1.1). Catalysed by triosephosphate isomerase (TIM): E0H22_12990.
myo-Inositol 4-phosphate => myo-Inositol. myo-Inositol 4-phosphate + H2O <=> myo-Inositol + Orthophosphate (R01186, EC 3.1.3.25). Catalysed by myo-inositol-1(or 4)-monophosphatase: E0H22_06520, E0H22_21010.
